Amino acid metabolism > biosynthesis > glutamate family > glutamate-derived amino acids
Eragrostis curvula, MapMan bin assignment (PLAZA 5.0)

Identifier: 4.1.1.1
Parent bin: Amino acid metabolism > biosynthesis > glutamate family
Child terms with annotated genes: Amino acid metabolism > biosynthesis > glutamate family > glutamate-derived amino acids > ornithine (15); Amino acid metabolism > biosynthesis > glutamate family > glutamate-derived amino acids > arginine (8); Amino acid metabolism > biosynthesis > glutamate family > glutamate-derived amino acids > gamma-aminobutyrate (GABA) (7); Amino acid metabolism > biosynthesis > glutamate family > glutamate-derived amino acids > proline (6)

Amino acid metabolism > biosynthesis > glutamate family > glutamate-derived amino acids > ornithine (15):
EJB05_05661 EJB05_05962 EJB05_07114 EJB05_11531 EJB05_19571 EJB05_20509 EJB05_20510 EJB05_34120 EJB05_34127 EJB05_38469 EJB05_50507 EJB05_53671 EJB05_54649 EJB05_56918 EJB05_57296

Amino acid metabolism > biosynthesis > glutamate family > glutamate-derived amino acids > arginine (8):
EJB05_02937, EJB05_02952, EJB05_06930, EJB05_16000, EJB05_16298, EJB05_19662, EJB05_19700, EJB05_54820

Amino acid metabolism > biosynthesis > glutamate family > glutamate-derived amino acids > gamma-aminobutyrate (GABA) (7):
EJB05_37770, EJB05_07409, EJB05_37780, EJB05_04823, EJB05_06364, EJB05_48753, EJB05_06371

Amino acid metabolism > biosynthesis > glutamate family > glutamate-derived amino acids > proline (6):
EJB05_18819, EJB05_05462, EJB05_05356, EJB05_35818, EJB05_05440, EJB05_18449
